# Propanoate metabolism - Neofusicoccum parvum
KEGG pathway npa00640
Organism: Neofusicoccum parvum (Eukaryotes > Fungi > Ascomycetes > Dothideomycetes)
Genes are placed on KEGG's reference pathway by orthology. The organism may not use every step.
Class: Metabolism > Carbohydrate metabolism

[Malonate semialdehyde pathway, propanoyl-CoA => acetyl-CoA (module M00013, complete in this genome)]
Step 1: Propanoyl-CoA <=> Propenoyl-CoA. Propanoyl-CoA + Oxygen <=> Propenoyl-CoA + Hydrogen peroxide (R12356, EC 1.3.3.6). Catalysed by acyl-CoA oxidase: UCRNP2_7284, UCRNP2_8624.
Step 2: Propenoyl-CoA <=> 3-Hydroxypropionyl-CoA. 3-Hydroxypropionyl-CoA <=> Propenoyl-CoA + H2O (R03045, EC 4.2.1.17, 4.2.1.-). Catalysed by enoyl-CoA hydratase: UCRNP2_4123, UCRNP2_3213; multifunctional beta-oxidation protein: UCRNP2_5962.
Step 3: 3-Hydroxypropionyl-CoA => 3-Hydroxypropanoate. 3-Hydroxypropanoate + CoA <=> 3-Hydroxypropionyl-CoA + H2O (R03158, EC 3.1.2.4). Catalysed by 3-hydroxyisobutyryl-CoA hydrolase: UCRNP2_8636.
Step 4: 3-Hydroxypropanoate <=> 3-Oxopropanoate. 3-Hydroxypropanoate + NAD+ <=> 3-Oxopropanoate + NADH + H+ (R01608, EC 1.1.1.59). Catalysed by 3-hydroxyisobutyrate/3-hydroxypropionate dehydrogenase: UCRNP2_6635, UCRNP2_10215.
Step 5: 3-Oxopropanoate => Acetyl-CoA. 3-Oxopropanoate + CoA + NAD+ <=> Acetyl-CoA + CO2 + NADH + H+ (R00705, EC 1.2.1.18, 1.2.1.27). Catalysed by malonate-semialdehyde dehydrogenase (acetylating) / methylmalonate-semialdehyde dehydrogenase: UCRNP2_2996. Alternatively: 3-Oxopropanoate + CoA + NADP+ <=> Acetyl-CoA + CO2 + NADPH + H+ (R00706, EC 1.2.1.18). Catalysed by malonate-semialdehyde dehydrogenase (acetylating) / methylmalonate-semialdehyde dehydrogenase: UCRNP2_2996.

[Further reactions]
2-Methylcitrate => (Z)-But-2-ene-1,2,3-tricarboxylate. 2-Methylcitrate <=> (Z)-But-2-ene-1,2,3-tricarboxylate + H2O (R04424, EC 4.2.1.79). Catalysed by 2-methylcitrate dehydratase: UCRNP2_7880, UCRNP2_7997.
Propanoyl-CoA <=> Propionyladenylate. Propionyladenylate + CoA <=> AMP + Propanoyl-CoA (R00926, EC 6.2.1.1, 6.2.1.17). Catalysed by acetyl-CoA synthetase: UCRNP2_733; propionyl-CoA synthetase: UCRNP2_8822.
Propionyladenylate <=> Propanoate. ATP + Propanoate <=> Diphosphate + Propionyladenylate (R01354, EC 6.2.1.1, 6.2.1.17). Catalysed by acetyl-CoA synthetase: UCRNP2_733; propionyl-CoA synthetase: UCRNP2_8822.
Thiamin diphosphate + 2-Oxobutanoate => 2-(alpha-Hydroxypropyl)thiamine diphosphate. 2-Oxobutanoate + Thiamin diphosphate <=> 2-(alpha-Hydroxypropyl)thiamine diphosphate + CO2 (R10996, EC 1.2.4.4). Catalysed by 2-oxoisovalerate dehydrogenase E1 component subunit alpha: UCRNP2_2939; 2-oxoisovalerate dehydrogenase E1 component subunit beta: UCRNP2_6092.
2-(alpha-Hydroxypropyl)thiamine diphosphate + Enzyme N6-(lipoyl)lysine <=> Enzyme N6-(S-propyldihydrolipoyl)lysine + Thiamin diphosphate (R10997, EC 1.2.4.4). Catalysed by 2-oxoisovalerate dehydrogenase E1 component subunit alpha: UCRNP2_2939; 2-oxoisovalerate dehydrogenase E1 component subunit beta: UCRNP2_6092.
Enzyme N6-(S-propyldihydrolipoyl)lysine => Enzyme N6-(dihydrolipoyl)lysine + Propanoyl-CoA. Propanoyl-CoA + Enzyme N6-(dihydrolipoyl)lysine <=> CoA + Enzyme N6-(S-propyldihydrolipoyl)lysine (R10998, EC 2.3.1.168). Catalysed by 2-oxoisovalerate dehydrogenase E2 component (dihydrolipoyl transacylase): UCRNP2_1196.
Enzyme N6-(dihydrolipoyl)lysine => Enzyme N6-(lipoyl)lysine. Enzyme N6-(dihydrolipoyl)lysine + NAD+ <=> Enzyme N6-(lipoyl)lysine + NADH + H+ (R07618, EC 1.8.1.4). Catalysed by dihydrolipoyl dehydrogenase: UCRNP2_4949.
Propanoate <=> Propanoyl phosphate. ATP + Propanoate <=> ADP + Propanoyl phosphate (R01353, EC 2.7.2.1). Catalysed by acetate kinase: UCRNP2_3723.
beta-Alanine <=> 3-Oxopropanoate. beta-Alanine + 2-Oxoglutarate <=> 3-Oxopropanoate + L-Glutamate (R00908, EC 2.6.1.19). Catalysed by 4-aminobutyrate aminotransferase / (S)-3-amino-2-methylpropionate transaminase: UCRNP2_88.
Acetyl-CoA => Malonyl-CoA. ATP + Acetyl-CoA + HCO3- <=> ADP + Orthophosphate + Malonyl-CoA (R00742, EC 6.4.1.2). Catalysed by acetyl-CoA carboxylase / biotin carboxylase 1: UCRNP2_9961.
(S)-Methylmalonate semialdehyde => Propanoyl-CoA. (S)-Methylmalonate semialdehyde + CoA + NAD+ <=> Propanoyl-CoA + CO2 + NADH + H+ (R00935, EC 1.2.1.27). Catalysed by malonate-semialdehyde dehydrogenase (acetylating) / methylmalonate-semialdehyde dehydrogenase: UCRNP2_2996.
Succinate <=> Succinyl-CoA. GTP + Succinate + CoA <=> GDP + Orthophosphate + Succinyl-CoA (R00432, EC 6.2.1.4). Catalysed by succinyl-CoA synthetase alpha subunit: UCRNP2_1929; succinyl-CoA synthetase beta subunit: UCRNP2_3370.

[Compounds on the reference map, across all species]
Acetyl-CoA; Succinate; Thiamin diphosphate; Malonyl-CoA; Succinyl-CoA; beta-Alanine; Propanoyl-CoA; 2-Oxobutanoate; Glycerone phosphate; Propanoate; (S)-Lactate; 3-Oxopropanoate; (S)-Lactaldehyde; Propanal; Acrylic acid; Methylglyoxal; Propane-1,2-diol; (S)-Methylmalonyl-CoA; Propynoate; Lactoyl-CoA; Propenoyl-CoA; 3-Hydroxypropanoate; (R)-Methylmalonyl-CoA; Methylmalonate; 2-Methylcitrate; beta-Alanyl-CoA; Propanoyl phosphate; (Z)-But-2-ene-1,2,3-tricarboxylate; (2S,3R)-3-Hydroxybutane-1,2,3-tricarboxylate; Hydroxyacetone; 3-Hydroxypropionyl-CoA; Propane-1-ol; Propionyladenylate; 2-Hydroxybutanoic acid; 3-Oxopropionyl-CoA; (S)-Methylmalonate semialdehyde; Enzyme N6-(lipoyl)lysine; Enzyme N6-(dihydrolipoyl)lysine; 2-(alpha-Hydroxypropyl)thiamine diphosphate; Enzyme N6-(S-propyldihydrolipoyl)lysine; 2-Methyl-trans-aconitate

[Modules complete in this genome]
Malonate semialdehyde pathway, propanoyl-CoA => acetyl-CoA (M00013)

[Related pathways]
Glycolysis / Gluconeogenesis; Citrate cycle (TCA cycle); Glycine, serine and threonine metabolism; Cysteine and methionine metabolism; Valine, leucine and isoleucine degradation; beta-Alanine metabolism; Pyruvate metabolism; C5-Branched dibasic acid metabolism; Pantothenate and CoA biosynthesis
